A KEGG organism pathway
Organism: Hirschia baltica (Prokaryotes > Bacteria > Alphaproteobacteria > Hirschia)
Genes are placed on KEGG's reference pathway by orthology. The organism may not use every step.

Reaction sequence 1 (genes listed for only part of it):
Step 1: Sulfur-carrier protein => Adenylyl-[sulfur-carrier protein]. Reaction R07459. No gene is listed for this step.
Step 2: Adenylyl-[sulfur-carrier protein] => Thiocarboxy-[sulfur-carrier protein]. Reaction R07461. No gene is listed for this step.
Step 3: New starting compound: Glycine => Iminoglycine. Glycine + Oxygen <=> Iminoglycine + Hydrogen peroxide (R07463, EC 1.4.3.19). Catalysed by glycine oxidase: Hbal_2130.
Step 4: 1-Deoxy-D-xylulose 5-phosphate + Iminoglycine + Thiocarboxy-[sulfur-carrier protein] => 2-[(2R,5Z)-2-Carboxy-4-methylthiazol-5(2H)-ylidene]ethyl phosphate. 1-Deoxy-D-xylulose 5-phosphate + Iminoglycine + Thiocarboxy-[sulfur-carrier protein] <=> 2-[(2R,5Z)-2-Carboxy-4-methylthiazol-5(2H)-ylidene]ethyl phosphate + Sulfur-carrier protein + 2 H2O (R10247, EC 2.8.1.10). Catalysed by thiazole synthase: Hbal_1898.
Step 5: 2-[(2R,5Z)-2-Carboxy-4-methylthiazol-5(2H)-ylidene]ethyl phosphate => 2-(2-Carboxy-4-methylthiazol-5-yl)ethyl phosphate. Reaction R09977. No gene is listed for this step.
Step 6: New starting compound: Aminoimidazole ribotide => 4-Amino-2-methyl-5-(phosphooxymethyl)pyrimidine. Aminoimidazole ribotide + S-Adenosyl-L-methionine <=> 4-Amino-2-methyl-5-(phosphooxymethyl)pyrimidine + 5'-Deoxyadenosine + L-Methionine + Formate + CO (R03472, EC 4.1.99.17). Catalysed by phosphomethylpyrimidine synthase: Hbal_2270.
Step 7: 4-Amino-2-methyl-5-(phosphooxymethyl)pyrimidine => 4-Amino-5-hydroxymethyl-2-methylpyrimidine diphosphate. ATP + 4-Amino-2-methyl-5-(phosphooxymethyl)pyrimidine <=> ADP + 4-Amino-5-hydroxymethyl-2-methylpyrimidine diphosphate (R04509, EC 2.7.4.7). Catalysed by hydroxymethylpyrimidine/phosphomethylpyrimidine kinase: Hbal_2405.
Step 8: 4-Amino-5-hydroxymethyl-2-methylpyrimidine diphosphate + 2-(2-Carboxy-4-methylthiazol-5-yl)ethyl phosphate => Thiamin monophosphate. 4-Amino-5-hydroxymethyl-2-methylpyrimidine diphosphate + 2-(2-Carboxy-4-methylthiazol-5-yl)ethyl phosphate <=> Thiamin monophosphate + Diphosphate + CO2 (R10712, EC 2.5.1.3). Catalysed by thiamine-phosphate pyrophosphorylase: Hbal_0011, Hbal_2977.
Step 9: Thiamin monophosphate => Thiamin diphosphate. ATP + Thiamin monophosphate <=> ADP + Thiamin diphosphate (R00617, EC 2.7.4.16). Catalysed by thiamine-monophosphate kinase: Hbal_1380.

Reaction sequence 2 (genes listed for only part of it):
Step 1: 5-(2-Hydroxyethyl)-4-methylthiazole => 4-Methyl-5-(2-phosphooxyethyl)thiazole. Reaction R04448. No gene is listed for this step.
Step 2: New starting compound: 4-Amino-5-hydroxymethyl-2-methylpyrimidine => 4-Amino-2-methyl-5-(phosphooxymethyl)pyrimidine. ATP + 4-Amino-5-hydroxymethyl-2-methylpyrimidine <=> ADP + 4-Amino-2-methyl-5-(phosphooxymethyl)pyrimidine (R03471, EC 2.7.1.49). Catalysed by hydroxymethylpyrimidine/phosphomethylpyrimidine kinase: Hbal_2405.
Step 3: 4-Amino-2-methyl-5-(phosphooxymethyl)pyrimidine => 4-Amino-5-hydroxymethyl-2-methylpyrimidine diphosphate. Reaction R04509 (Hbal_2405), as in step 7 of reaction sequence 1.
Step 4: 4-Amino-5-hydroxymethyl-2-methylpyrimidine diphosphate + 4-Methyl-5-(2-phosphooxyethyl)thiazole => Thiamin monophosphate. 4-Amino-5-hydroxymethyl-2-methylpyrimidine diphosphate + 4-Methyl-5-(2-phosphooxyethyl)thiazole <=> Diphosphate + Thiamin monophosphate (R03223, EC 2.5.1.3). Catalysed by thiamine-phosphate pyrophosphorylase: Hbal_0011, Hbal_2977.

Further reactions:
* Thiamin monophosphate => Thiamine. Thiamin monophosphate + H2O <=> Thiamine + Orthophosphate (R02135, EC 3.1.3.1, 3.1.3.100). Catalysed by alkaline phosphatase: Hbal_0914; ribosome biogenesis GTPase / thiamine phosphate phosphatase: Hbal_0399.
* Thiamin diphosphate => Thiamin monophosphate. Thiamin diphosphate + H2O <=> Thiamin monophosphate + Orthophosphate (R00615, EC 3.6.1.-). Catalysed by ribosome biogenesis GTPase / thiamine phosphate phosphatase: Hbal_0399.
* Thiamin diphosphate => Thiamin triphosphate. Thiamin diphosphate + ADP <=> Thiamin triphosphate + AMP (R11319, EC 2.7.4.3). Catalysed by adenylate kinase: Hbal_2062.
* N-Formyl-4-amino-5-aminomethyl-2-methylpyrimidine => 4-Amino-5-aminomethyl-2-methylpyrimidine. N-Formyl-4-amino-5-aminomethyl-2-methylpyrimidine + H2O <=> 4-Amino-5-aminomethyl-2-methylpyrimidine + Formate (R11313, EC 3.5.1.-). Catalysed by formylaminopyrimidine deformylase: Hbal_2539.
* D-Glyceraldehyde 3-phosphate + Pyruvate => 1-Deoxy-D-xylulose 5-phosphate. Pyruvate + D-Glyceraldehyde 3-phosphate <=> 1-Deoxy-D-xylulose 5-phosphate + CO2 (R05636, EC 2.2.1.7). Catalysed by 1-deoxy-D-xylulose-5-phosphate synthase: Hbal_1188.
* [Enzyme]-cysteine + L-Cysteine => [Enzyme]-S-sulfanylcysteine. [Enzyme]-cysteine + L-Cysteine <=> [Enzyme]-S-sulfanylcysteine + L-Alanine (R07460, EC 2.8.1.7). Catalysed by cysteine desulfurase: Hbal_1442.

Name of this pathway: Thiamine metabolism - Hirschia baltica
KEGG pathway hba00730
Class: Metabolism > Metabolism of cofactors and vitamins
